One subsystem of AGORA2 Streptococcus massiliensis DSM 18628, a genome-scale metabolic model of Streptococcus massiliensis DSM 18628, version 2.01: 3 reactions and 4 genes.

1. D-Fructose 1-Phosphate D-Glyceraldehyde-3-Phosphate-Lyase, EC 4.1.2.13
   D-Fructose 1-phosphate <-> Dihydroxyacetone phosphate + D-Glyceraldehyde  (cytosol)
   Genes: A3I3_RS0106730 or A3I3_RS0101565

2. Hexokinase (D-Fructose:ATP), EC 2.7.1.1, 2.7.1.4
   ATP + D-Fructose -> ADP + D-Fructose 6-phosphate + H+  (cytosol)
   Genes: A3I3_RS0102290

3. Mannose-6-Phosphate Isomerase, EC 5.3.1.8
   D-Mannose 6-phosphate <-> D-Fructose 6-phosphate  (cytosol)
   Genes: A3I3_RS0100555

Genes: A3I3_RS0106730, A3I3_RS0101565, A3I3_RS0102290, A3I3_RS0100555

Subsystem: Fructose and mannose metabolism